GDP-L-fucose biosynthesis via de novo pathway in Penaeus vannamei

Class: Nucleotide-sugar biosynthesis. Proteins placed by automatic annotation (unreviewed entries).

Other members. Genes: C7M84_015328 (A0A3R7M410), C7M84_003428 (A0A3R7MB09)
